# Exopolysaccharide biosynthesis - Acinetobacter nosocomialis
KEGG pathway ano00543
Organism: Acinetobacter nosocomialis (Prokaryotes > Bacteria > other Gammaproteobacteria > Acinetobacter)
Genes are placed on KEGG's reference pathway by orthology. The organism may not use every step.
Class: Metabolism > Glycan biosynthesis and metabolism

Genes:
* RR32_07030: N-glycosyltransferase [K11936; EC 2.4.1.-]
* RR32_13445: N-glycosyltransferase [K11936; EC 2.4.1.-]
* RR32_07035: transporter [K11937]
* RR32_10620: serine acetyltransferase [K00640; EC 2.3.1.30]
* RR32_10880: serine acetyltransferase [K00640; EC 2.3.1.30]
